MapMan bin: Protein biosynthesis > ribosome biogenesis > rRNA biosynthesis > RNA endonuclease (FCF1)
Species: Chenopodium quinoa
Database: MapMan bin assignment (PLAZA 5.0)
Identifier: 17.1.1.7
Parent bin: Protein biosynthesis > ribosome biogenesis > rRNA biosynthesis

Genes assigned to this bin (2):
- LOC110714380 (rRNA-processing protein FCF1 homolog)
- LOC110731605 (rRNA-processing protein FCF1 homolog)
